Peptidyl-diphthamide biosynthesis in Sungouiella intermedia

Class: Protein modification. Proteins placed by automatic annotation (unreviewed entries).

Member: 2-(3-amino-3-carboxypropyl)histidine synthase (EC 2.5.1.108). Genes: SAMEA4029010_CIC11G00000004199 (A0A1L0CUG6)
  L-histidyl-[translation elongation factor 2] + S-adenosyl-L-methionine = 2-[(3S)-amino-3-carboxypropyl]-L-histidyl-[translation elongation factor 2] + S-methyl-5'-thioadenosine + H(+) [RHEA:36783]
Member: diphthine methyl ester synthase (EC 2.1.1.314). Genes: SAMEA4029010_CIC11G00000005591 (A0A1L0D5R2)
  2-[(3S)-amino-3-carboxypropyl]-L-histidyl-[translation elongation factor 2] + 4 S-adenosyl-L-methionine = diphthine methyl ester-[translation elongation factor 2] + 4 S-adenosyl-L-homocysteine + 3 H(+) [RHEA:42652]
Member. Genes: SAMEA4029010_CIC11G00000001232 (A0A1L0C3D7)
  [3Fe-4S](1+)-[protein] + Fe(2+)-[Dph3] = [3Fe-4S](0)-[protein] + Fe(3+)-[Dph3] [RHEA:71235]
  2 [3Fe-4S](0)-[protein] + 2 Fe(2+)-[Dph3] + NADH = 2 [4Fe-4S](1+)-[protein] + 2 [Dph3] + NAD(+) + H(+) [RHEA:71239]
Other members. Genes: SAMEA4029010_CIC11G00000002722 (A0A1L0DYK6), SAMEA4029010_CIC11G00000002487 (A0A1L0FXT9)
